Organism: Listeria kieliensis. Proteins placed by automatic annotation (unreviewed entries).

Member: coproporphyrinogen III oxidase (coproporphyrin-forming) (EC 1.3.3.15). Genes: UR08_01105 (A0A3D8TVG6)
  coproporphyrinogen III + 3 O2 = coproporphyrin III + 3 H2O2 [RHEA:43436]
Member: coproporphyrin ferrochelatase (EC 4.99.1.9). Genes: cpfC (UR08_07605, A0A3D8TQG0)
  Fe-coproporphyrin III + 2 H(+) = coproporphyrin III + Fe(2+) [RHEA:49572]

Pathway: protoheme biosynthesis (porphyrin-containing compound metabolism) in Listeria kieliensis.
